Metabolic network rhea_LEIBR of Leishmania braziliensis: one group of reactions.

- NAD(P)H-hydrate epimerase: (6S)-NADHX <=> (6R)-NADHX [generic compartment 1]. Genes: LBRM_14_1360
- NAD(P)H-hydrate epimerase: (6S)-NADPHX <=> (6R)-NADPHX [generic compartment 1]. Genes: LBRM_14_1360

Group: Isomerases: racemases and epimerases (EC 5.1)
